Organism: Callithrix jacchus

Receptors in cell-cell communication lists:
- LRP2: listed by ConnectomeDB2025; inferred from the human pair; PMID 18194670

Ligand: GC